Pathway: Polyketide sugar unit biosynthesis - Bacillus mycoides WSBC 10204
KEGG pathway bww00523
Organism: Bacillus mycoides WSBC 10204 (Prokaryotes > Bacteria > Bacilli > Bacillus)
The steps and any description are KEGG's general ones. This genome's genes are matched to them by orthology.
Class: Metabolism > Metabolism of terpenoids and polyketides

dTDP-L-Rha biosynthesis, Glc-1P => dTDP-L-Rha (module M00793, complete in this genome):
1. D-Glucose 1-phosphate => dTDP-glucose. dTTP + D-Glucose 1-phosphate <=> Diphosphate + dTDP-glucose (R02328, EC 2.7.7.24). Catalysed by glucose-1-phosphate thymidylyltransferase: rfbA (bwei_3787).
2. dTDP-glucose => dTDP-4-oxo-6-deoxy-D-glucose. dTDP-glucose <=> dTDP-4-oxo-6-deoxy-D-glucose + H2O (R06513, EC 4.2.1.46). Catalysed by dTDP-glucose 4,6-dehydratase: rfbB (bwei_3785).
3. dTDP-4-oxo-6-deoxy-D-glucose <=> dTDP-4-dehydro-beta-L-rhamnose (R06514, EC 5.1.3.13). Catalysed by dTDP-4-dehydrorhamnose 3,5-epimerase: rfbC (bwei_3786).
4. dTDP-4-dehydro-beta-L-rhamnose => dTDP-L-rhamnose. dTDP-L-rhamnose + NADP+ <=> dTDP-4-dehydro-beta-L-rhamnose + NADPH + H+ (R02777, EC 1.1.1.133). Catalysed by dTDP-4-dehydrorhamnose reductase: rfbD (bwei_3784).

Compounds on the reference map, across all species:
D-Glucose 1-phosphate; dTDP-4-dehydro-beta-L-rhamnose; dTDP-glucose; dTDP-6-deoxy-beta-L-talose; dTDP-L-rhamnose; dTDP-4-amino-4,6-dideoxy-D-glucose; dTDP-D-glucuronate; dTDP-3,4-dioxo-2,6-dideoxy-D-glucose; dTDP-D-fucose; dTDP-4-dimethylamino-4,6-dideoxy-5-C-methyl-D-allose; dTDP-4-oxo-5-C-methyl-L-rhamnose; dTDP-4-amino-4,6-dideoxy-5-C-methyl-D-allose; dTDP-4-oxo-6-deoxy-D-glucose; dTDP-3-oxo-6-deoxy-D-glucose; dTDP-3-oxo-4,6-dideoxy-D-glucose; dTDP-3-amino-3,4,6-trideoxy-D-glucose; dTDP-D-desosamine; dTDP-6-deoxy-D-allose; dTDP-3-methyl-4-oxo-2,6-dideoxy-L-allose; dTDP-L-mycarose; Maltol; dTDP-L-megosamine; dTDP-L-olivose; dTDP-L-oleandrose; dTDP-4-oxo-2,6-dideoxy-D-glucose; dTDP-3-amino-3,6-dideoxy-D-glucose; dTDP-4-oxo-6-deoxy-D-allose; dTDP-4-oxo-2,6-dideoxy-L-mannose; dTDP-4-oxo-2,6-dideoxy-D-allose; dTDP-D-mycaminose; dTDP-3-amino-2,3,6-trideoxy-4-keto-D-glucose; dTDP-5-dimethyl-L-lyxose; dTDP-3-oxo-2,6-dideoxy-D-glucose; dTDP-2,6-dideoxy-D-kanosamine; dTDP-D-angolosamine; dTDP-4-oxo-2,3,6-trideoxy-D-glucose; dTDP-4-amino-2,3,4,6-tetradeoxy-D-glucose; dTDP-D-forosamine; dTDP-3-methyl-4-oxo-2,6-dideoxy-D-glucose; dTDP-3-amino-3,6-dideoxy-alpha-D-galactopyranose; dTDP-3-dimethylamino-3,6-dideoxy-alpha-D-galactopyranose; dTDP-3-dehydro-6-deoxy-alpha-D-galactopyranose; dTDP-3-acetamido-3,6-dideoxy-alpha-D-galactopyranose; dTDP-alpha-D-fucofuranose; dTDP-3-O-methyl-4-oxo-2,6-dideoxy-L-mannose; dTDP-3-N,N-dimethylamino-2,3,6-trideoxy-4-keto-D-glucose; dTDP-3-N,N-dimethylamino-4-oxo-2,3,6-trideoxy-L-allose; dTDP-4-hydroxyamino-4,6-dideoxy-alpha-D-glucose; dTDP-4-deoxy-4-thio-alpha-D-digitoxose; dTDP-3-O-methyl-beta-L-rhamnose; dTDP-4-oxo-alpha-D-xylose; dTDP-4-oxo-2-deoxy-alpha-D-pentos-2-ene; dTDP-4-oxo-2-deoxy-beta-L-xylose; dTDP-4-amino-2,4-dideoxy-beta-L-xylose; dTDP-4-methylamino-2,4-dideoxy-beta-L-xylose; dTDP-4-ethylamino-3-O-methyl-2,4-dideoxy-L-threo-pentopyranose; dTDP-3-methyl-4-oxo-alpha-D-ribopyranose; dTDP-madurosamine

Modules complete in this genome:
* dTDP-L-Rha biosynthesis, Glc-1P => dTDP-L-Rha (M00793)

Related pathways:
* Novobiocin biosynthesis; Amino sugar and nucleotide sugar metabolism; Streptomycin biosynthesis
